Pathway: O-Antigen nucleotide sugar biosynthesis - Arachis hypogaea (peanut)
KEGG pathway ahf00541
Organism: Arachis hypogaea (peanut) (Eukaryotes > Plants > Eudicots > Pea family)
The steps and any description are KEGG's general ones. This genome's genes are matched to them by orthology.
Class: Metabolism > Glycan biosynthesis and metabolism

[UDP-L-Rha biosynthesis, UDP-Glc => UDP-L-Rha (module M01021, complete in this genome)]
Step 1: UDP-glucose => UDP-4-dehydro-6-deoxy-D-glucose. UDP-glucose <=> UDP-4-dehydro-6-deoxy-D-glucose + H2O (R00293, EC 4.2.1.76). Catalysed by UDP-glucose 4,6-dehydratase: 112702028, 112703524, 112754132, 112754160, 112765664, 112771229, 112790095.
Step 2: UDP-4-dehydro-6-deoxy-D-glucose <=> UDP-4-keto-rhamnose (R08704, EC 1.1.1.-, 5.1.3.-). Catalysed by 3,5-epimerase/4-reductase: 112722171, 112749548, 112800841, 112803997.
Step 3: UDP-4-keto-rhamnose => UDP-L-rhamnose. UDP-4-keto-rhamnose + NADPH + H+ <=> UDP-L-rhamnose + NADP+ (R08705, EC 1.1.1.-). Catalysed by 3,5-epimerase/4-reductase: 112722171, 112749548, 112800841, 112803997.

[GDP-L-Fuc biosynthesis, GDP-Man => GDP-L-Fuc (module M01016, complete in this genome)]
Step 1: GDP-mannose => GDP-4-dehydro-6-deoxy-D-mannose. GDP-mannose <=> GDP-4-dehydro-6-deoxy-D-mannose + H2O (R00888, EC 4.2.1.47). Catalysed by GDPmannose 4,6-dehydratase: 112749515, 112800797.
Step 2: GDP-4-dehydro-6-deoxy-D-mannose => GDP-L-fucose. GDP-L-fucose + NADP+ <=> GDP-4-dehydro-6-deoxy-D-mannose + NADPH + H+ (R05692, EC 1.1.1.271). Catalysed by GDP-L-fucose synthase: 112743745, 112797115.

[CMP-KDO biosynthesis, ribulose-5P => CMP-KDO (module M00063, partly present)]
Step 1: D-Ribulose 5-phosphate <=> D-Arabinose 5-phosphate. D-Arabinose 5-phosphate <=> D-Ribulose 5-phosphate (R01530, EC 5.3.1.13). Catalysed by arabinose-5-phosphate isomerase: 112695197, 112758715.
Step 2: D-Arabinose 5-phosphate => 3-Deoxy-D-manno-octulosonate 8-phosphate. 3-Deoxy-D-manno-octulosonate 8-phosphate + Orthophosphate <=> Phosphoenolpyruvate + D-Arabinose 5-phosphate + H2O (R03254, EC 2.5.1.55). Catalysed by 2-dehydro-3-deoxyphosphooctonate aldolase (KDO 8-P synthase): 112722557, 112722560, 112722563, 112722564, 112724045, 112744355, 112797651.
Step 3: 3-Deoxy-D-manno-octulosonate 8-phosphate => 3-Deoxy-D-manno-octulosonate. Reaction R03350. No gene is listed for this step.
Step 4: 3-Deoxy-D-manno-octulosonate => CMP-3-deoxy-D-manno-octulosonate. CTP + 3-Deoxy-D-manno-octulosonate <=> Diphosphate + CMP-3-deoxy-D-manno-octulosonate (R03351, EC 2.7.7.38). Catalysed by 3-deoxy-manno-octulosonate cytidylyltransferase (CMP-KDO synthetase): 112737970, 112769362, 112790112.

[Further reactions]
UDP-glucose => UDP-glucuronate. UDP-glucose + H2O + 2 NAD+ <=> UDP-glucuronate + 2 NADH + 2 H+ (R00286, EC 1.1.1.22). Catalysed by UDPglucose 6-dehydrogenase: 112709782, 112716472, 112722570, 112734145, 112744548, 112750255, 112782724, 112791983, 112797843, 112801640.
D-Mannose 1-phosphate <=> GDP-mannose. GTP + D-Mannose 1-phosphate <=> Diphosphate + GDP-mannose (R00885, EC 2.7.7.13). Catalysed by mannose-1-phosphate guanylyltransferase: 112702472, 112733628, 112750671, 112750713, 112762535, 112791580, 112802547, 112802578.
Ferricytochrome b5 => Ferrocytochrome b5. NADH + 2 Ferricytochrome b5 <=> NAD+ + 2 Ferrocytochrome b5 + H+ (R00100, EC 1.6.2.2). Catalysed by cytochrome-b5 reductase: 112696864, 112707857, 112708450, 112754724, 112768966, 112783773.
D-Glucose 1-phosphate <=> UDP-glucose. UTP + D-Glucose 1-phosphate <=> Diphosphate + UDP-glucose (R00289, EC 2.7.7.64, 2.7.7.9). Catalysed by UTP--glucose-1-phosphate uridylyltransferase: 112727156, 112733777, 112791686; UDP-sugar pyrophosphorylase: 112706017, 112764737, 114927234; UTP---glucose-1-phosphate uridylyltransferase: 112715329, 112783724.
N-Acetyl-alpha-D-glucosamine 1-phosphate => UDP-N-acetyl-alpha-D-glucosamine. UTP + N-Acetyl-alpha-D-glucosamine 1-phosphate <=> Diphosphate + UDP-N-acetyl-alpha-D-glucosamine (R00416, EC 2.7.7.23). Catalysed by UDP-N-acetylglucosamine/UDP-N-acetylgalactosamine diphosphorylase: 112734626, 112792408.

[Modules complete in this genome]
GDP-L-Fuc biosynthesis, GDP-Man => GDP-L-Fuc (M01016)
UDP-L-Rha biosynthesis, UDP-Glc => UDP-L-Rha (M01021)
